Organism: Glycine max
Source: MapMan bin assignment (MapMan store resource 533)

Genes assigned to this bin (2):
- LOC100780505 (la-related protein 1A)
- LOC100813202 (la-related protein 1A)

MapMan bin: RNA processing > RNA homeostasis > mRNA deadenylation-dependent decay > XRN4-exoribonuclease cofactor (LARP1)
Identifier: 16.4.3.4
Parent bin: RNA processing > RNA homeostasis > mRNA deadenylation-dependent decay
